Organism: Chara braunii
Source: MapMan bin assignment (PLAZA 5.0)

Genes assigned to this bin (2):
- CBR_g12688
- CBR_g36743

MapMan bin: Solute transport > carrier-mediated transport > manganese/calcium cation transporter (BICAT)
Identifier: 24.2.20
Parent bin: Solute transport > carrier-mediated transport
